Path2Models BMID000000141278: Limonene and pinene degradation
Organism: Mesorhizobium opportunistum (strain LMG 24607 / HAMBI 3007 / WSM2075)
3 reactions and 6 genes.
The model assigns no subsystems; reactions are grouped by the KEGG pathway of their KEGG reaction, so a group may be only a fragment of its pathway. Arrows are two-way because the pipeline did not curate directions.

1. Aldehyde:NAD+ oxidoreductase (MNXR4546_i), EC 1.2.1.3
   H2O + perillyl aldehyde + NAD(+) <=> 2 H(+) + NADH(2-) + perillate  (intracellular)
   Genes: Mesop_0262 or Mesop_2046 or Mesop_2914 or Mesop_6015

2. trans-2-Methyl-5-isopropylhexa-2,5-dienoyl-CoA hydro-lyase (MNXR4971_i), EC 4.2.1.17
   3-Hydroxy-2,6-dimethyl-5-methylene-heptanoyl-CoA <=> trans-2-Methyl-5-isopropylhexa-2,5-dienoyl-CoA + H2O  (intracellular)
   Genes: Mesop_6649 or Mesop_6684

3. cis-2-Methyl-5-isopropylhexa-2,5-dienoyl-CoA hydro-lyase (MNXR1023_i), EC 4.2.1.17
   3-Hydroxy-2,6-dimethyl-5-methylene-heptanoyl-CoA <=> cis-2-Methyl-5-isopropylhexa-2,5-dienoyl-CoA + H2O  (intracellular)
   Genes: Mesop_6649 or Mesop_6684

Genes: Mesop_0262, Mesop_2046, Mesop_2914, Mesop_6015, Mesop_6649, Mesop_6684